AGORA2 Staphylococcus hominis VCU122: Methane metabolism
Organism: Staphylococcus hominis VCU122
3 reactions and 3 genes.

1. D-arabino-3-Hexulose 6-phosphate formaldehyde-lyase (AB6P3HXLL), EC 4.1.2.43
   formaldehyde + D-ribulose 5-phosphate(2-) <-> D-arabino-6-Phospho-hex-3-ulose  (cytosol)
   Genes: SEVCU122_RS00970
   MetaNetX MNXR5933

2. 6-phospho-3-hexuloisomerase (6P3HXI), EC 5.3.1.27
   D-arabino-6-Phospho-hex-3-ulose <-> D-Fructose 6-phosphate  (cytosol)
   Genes: SEVCU122_RS00965
   MetaNetX MNXR85335

3. S-(hydroxymethyl)glutathione:NADP+ oxidoreductase (SHMGTyOX), EC 1.1.1.284
   S-(hydroxymethyl)glutathione(1-) + NADP+ <-> S-formylglutathionate(1-) + H+ + NADPH  (cytosol)
   Genes: WP_002449427.1
   MetaNetX MNXR8605

Genes: SEVCU122_RS00965, SEVCU122_RS00970, WP_002449427.1